# Protein modification > glycosylation > N-linked glycosylation > complex N-glycan maturation > class-I glucosidase I

Organism: Setaria italica
Source: MapMan bin assignment (PLAZA 5.0)

Genes assigned to this bin (1):
- Seita.5G431100

Identifier: 18.1.1.6.1
Parent bin: Protein modification > glycosylation > N-linked glycosylation > complex N-glycan maturation
